Target: SFRP5
Organism: Homo sapiens
Evidence: text mining, prediction, high-throughput screens or automatic expansion of pathway diagrams; not curated as such by hand
Identifier: Q5T4F7
Protein name: Secreted frizzled-related protein 5

Text-mined or predicted regulation:
1. DNMT3B (DNA (cytosine-5)-methyltransferase 3B) induces transcription of SFRP5 [ExTRI; PMID 18056424]
2. Transcription factors without a cited paper, each regulates transcription of SFRP5: CEBPA, CTCF, ESR1, HNF4A, MITF, STAT1 [PAZAR, DoRothEA confidence D]; MBD2 [ReMap, DoRothEA confidence D]